GMP biosynthesis in Kocuria sediminis

Class: Purine metabolism. Proteins placed by automatic annotation (unreviewed entries).

Sub-pathway: GMP from XMP (L-Gln route)
Step 1 of 1: GMP synthase (glutamine-hydrolyzing) (EC 6.3.5.2). Genes: guaA (GMA12_00030, A0A6N8GH28)
  XMP + L-glutamine + ATP + H2O = GMP + L-glutamate + AMP + diphosphate + 2 H(+) [RHEA:11680]
